Chlorocyclohexane and chlorobenzene degradation - Pseudomonas palleroniana
KEGG pathway ppae00361
Organism: Pseudomonas palleroniana (Prokaryotes > Bacteria > other Gammaproteobacteria > Pseudomonas)
Derived from the reference map by orthology, which does not show that the pathway is active here.
Class: Metabolism > Xenobiotics biodegradation and metabolism

[Reactions]
* Chloroacetic acid => Glycolate. Chloroacetic acid + H2O <=> Glycolate + Hydrochloric acid (R05287, EC 3.8.1.2, 3.8.1.3). Catalysed by 2-haloacid dehalogenase: LDL65_03200; haloacetate dehalogenase: LDL65_20665.
* 4-Chlorocatechol => 3-Chloro-cis,cis-muconate. 4-Chlorocatechol + Oxygen <=> 3-Chloro-cis,cis-muconate (R04258, EC 1.13.11.1). Catalysed by catechol 1,2-dioxygenase: catA (LDL65_06480).
* 3-Chloro-cis,cis-muconate => Protoanemonin. 3-Chloro-cis,cis-muconate <=> Protoanemonin + Hydrochloric acid + CO2 (R05390, EC 5.5.1.1). Catalysed by muconate cycloisomerase: LDL65_06490.
* Tetrachlorocatechol => Tetrachloro-cis,cis-muconate. Tetrachlorocatechol + Oxygen <=> Tetrachloro-cis,cis-muconate (R09134, EC 1.13.11.1). Catalysed by catechol 1,2-dioxygenase: catA.
